Hypericibacter-adhaerens (paromita98/RECONSTRUCTION-OF-GENOME-SCALE-METABOLIC-MODEL): sulfide oxidation III (to sulfite)
Organism: Hypericibacter adhaerens
3 reactions.

1. Sulfur:oxygen oxidoreductase (rxn00565_c0), EC 1.13.11.18
   H2O + O2 + S -> H+ + Sulfite  (cytosol)

2. S-sulfanylglutathione:oxygen oxidoreductase (rxn14050_c0), EC 1.13.11.18
   H2O + O2 + S-Sulfanylglutathione -> 2 H+ + GSH + Sulfite  (cytosol)

3. R08677 (rxn15776_c0), EC 1.13.11.18
   H+ + GSH + S <-> S-Sulfanylglutathione  (cytosol)